# Jcr4S00602.120 targets

Organism: Jatropha curcas
Source: PlantRegMap
Method: promoter scan with the factor's binding motif, no further support

Genes with the motif in their promoter (814):
Jcr4S15951.10, Jcr4S00917.20, Jcr4S01912.50, Jcr4S13630.10, Jcr4U30465.10, Jcr4S04432.40, Jcr4S08787.30, Jcr4S09804.30, Jcr4S00818.50, Jcr4S04977.20, Jcr4S15813.10, Jcr4S26939.20, Jcr4U29238.10, Jcr4S27141.20, Jcr4S02051.10, Jcr4S16387.10, Jcr4S02593.80, Jcr4S00057.90, Jcr4S18838.10, Jcr4U29054.10, Jcr4S00730.20, Jcr4S20611.10, Jcr4S11646.10, Jcr4S01992.40, Jcr4S06055.20,
Jcr4S13677.10, Jcr4S22561.10, Jcr4S01690.30, Jcr4S05901.10, Jcr4S01569.70, Jcr4S11035.30, Jcr4S09865.30, Jcr4S01863.30, Jcr4S09855.20, Jcr4U29838.20, Jcr4S26001.20, Jcr4S20382.20, Jcr4S28592.20, Jcr4S02615.40, Jcr4S00160.10, Jcr4S11094.40, Jcr4S02582.40, Jcr4S07344.20, Jcr4U32832.20, Jcr4S00524.50, Jcr4S06915.20, Jcr4S01839.30, Jcr4S16669.30, Jcr4S02145.70, Jcr4S20329.10,
Jcr4S06690.40, Jcr4S00241.140, Jcr4S00155.100, Jcr4S00264.50, Jcr4S00379.130, Jcr4U29427.20, Jcr4S26666.10, Jcr4S00229.70, Jcr4S06933.10, Jcr4S00696.20, Jcr4S00633.60, Jcr4S06898.50, Jcr4S00331.40, Jcr4S06763.20, Jcr4S00922.60, Jcr4S01130.20, Jcr4U32679.10, Jcr4S01664.60, Jcr4S11035.40, Jcr4S02084.40, Jcr4S07020.10, Jcr4S15453.10, Jcr4S00049.90, Jcr4S02262.20, Jcr4S24487.30,
Jcr4S27955.10, Jcr4S00009.50, Jcr4S00410.10, Jcr4S05945.20, Jcr4S02722.30, Jcr4S21485.30, Jcr4S02527.20, Jcr4S05517.20, Jcr4S04139.40, Jcr4S04913.20, Jcr4S01060.50, Jcr4U30253.10, Jcr4S12077.10, Jcr4S10725.10, Jcr4S00656.70, Jcr4S07535.10, Jcr4S13815.60, Jcr4S04611.20, Jcr4S01982.40, Jcr4S05465.30, Jcr4S03850.10, Jcr4S00836.50, Jcr4S19981.10, Jcr4S01523.10, Jcr4S15920.40,
Jcr4S11581.10, Jcr4S00677.30, Jcr4S13334.20, Jcr4S02849.80, Jcr4S15354.20, Jcr4S01777.20, Jcr4S26513.10, Jcr4S11838.20, Jcr4S13693.20, Jcr4U34976.10, Jcr4S28320.30, Jcr4S14128.10, Jcr4U28909.10, Jcr4S00240.270, Jcr4S16930.10, Jcr4S18488.10, Jcr4S10757.10, Jcr4S07879.10, Jcr4S26090.30, Jcr4S06271.60, Jcr4S05612.50, Jcr4S20925.10, Jcr4S09480.20, Jcr4S00007.330, Jcr4S00061.160,
Jcr4S22737.20, Jcr4S15813.20, Jcr4S05521.10, Jcr4U29742.10, Jcr4S20389.10, Jcr4S04139.30, Jcr4S02776.10, Jcr4U31486.30, Jcr4S24830.10, Jcr4U29539.10, Jcr4S10620.10, Jcr4S09471.10, Jcr4S07141.20, Jcr4S05074.20, Jcr4S26775.10, Jcr4S16900.10, Jcr4S15291.20, Jcr4S00957.20, Jcr4S21386.10, Jcr4S06130.20, Jcr4S00456.160, Jcr4S02701.20, Jcr4S07077.20, Jcr4S02141.30, Jcr4S28389.30,
Jcr4S05223.20, Jcr4S16687.40, Jcr4S07015.30, Jcr4S01257.10, Jcr4S07091.30, Jcr4S08368.10, Jcr4S12974.40, Jcr4U29271.10, Jcr4S08431.20, Jcr4S00002.40, Jcr4S21070.10, Jcr4S09128.20, Jcr4S02887.40, Jcr4S01195.110, Jcr4S03900.60, Jcr4S01060.60, Jcr4S28626.10, Jcr4U28896.10, Jcr4S28440.40, Jcr4S19358.10, Jcr4S03546.10, Jcr4S16593.10, Jcr4S12980.20, Jcr4S10166.10, Jcr4U31644.10,
Jcr4S01404.20, Jcr4S28245.10, Jcr4S05922.50, Jcr4S27906.10, Jcr4S03146.140, Jcr4S27068.10, Jcr4S08600.20, Jcr4S05553.20, Jcr4S00669.30, Jcr4S09601.10, Jcr4S02256.70, Jcr4U31372.10, Jcr4S25615.10, Jcr4S28242.10, Jcr4S28320.20, Jcr4S00377.40, Jcr4S19794.30, Jcr4S16939.10, Jcr4S00242.30, Jcr4S01958.20, Jcr4S03202.20, Jcr4S03585.50, Jcr4S11781.10, Jcr4U31957.10, Jcr4S00439.10,
Jcr4S00253.70, Jcr4S03651.10, Jcr4S00117.40, Jcr4S01156.60, Jcr4U29018.10, Jcr4S12184.10, Jcr4S09756.40, Jcr4S08331.40, Jcr4S28334.10, Jcr4S25030.10, Jcr4S17766.10, Jcr4S00009.40, Jcr4S08790.10, Jcr4S13065.10, Jcr4S26862.10, Jcr4S15466.10, Jcr4S00504.160, Jcr4S05019.10, Jcr4U32723.10, Jcr4S13348.10, Jcr4S27492.10, Jcr4S14582.20, Jcr4S10397.10, Jcr4S05517.50, Jcr4S00433.150,
Jcr4S18741.10, Jcr4S02885.10, Jcr4S00146.10, Jcr4S09754.30, Jcr4S16790.10, Jcr4S11195.10, Jcr4S00572.30, Jcr4S00080.120, Jcr4S00005.180, Jcr4S00410.40, Jcr4S02877.60, Jcr4S00227.130, Jcr4U28914.50, Jcr4S27022.10, Jcr4S27189.10, Jcr4S06192.30, Jcr4S07954.30, Jcr4U31623.10, Jcr4S10446.10, Jcr4S11014.20, Jcr4U38003.10, Jcr4S06447.30, Jcr4S21631.40, Jcr4S27093.10, Jcr4U32107.10,
Jcr4S24031.10, Jcr4S03902.40, Jcr4S19649.30, Jcr4S08220.40, Jcr4U31238.10, Jcr4S05308.30, Jcr4S04379.10, Jcr4S00003.70, Jcr4S08014.20, Jcr4S01313.10, Jcr4S00258.50, Jcr4U31818.20, Jcr4S09103.10, Jcr4S28186.10, Jcr4S20278.30, Jcr4S21607.30, Jcr4S10124.10, Jcr4S07652.10, Jcr4S19520.10, Jcr4S25644.10, Jcr4S07096.10, Jcr4S16028.30, Jcr4S07426.50, Jcr4S03590.10, Jcr4S00116.10,
Jcr4S00154.80, Jcr4S13376.20, Jcr4S15651.30, Jcr4S05132.10, Jcr4S00217.60, Jcr4S27456.20, Jcr4S13286.20, Jcr4S07157.50, Jcr4S09752.30, Jcr4U31288.20, Jcr4S19712.10, Jcr4S02353.10, Jcr4S18360.10, Jcr4S05922.30, Jcr4S01647.20, Jcr4S21485.40, Jcr4S20056.20, Jcr4S21388.30, Jcr4S01254.30, Jcr4S21270.10, Jcr4S26239.30, Jcr4S14444.10, Jcr4S00177.10, Jcr4S00242.40, Jcr4S03399.20,
Jcr4S03419.20, Jcr4S00218.140, Jcr4S16491.20, Jcr4S00641.30, Jcr4S00034.180, Jcr4S00736.100, Jcr4S04118.10, Jcr4S09782.30, Jcr4U29038.30, Jcr4S07642.10, Jcr4S03538.10, Jcr4U33119.10, Jcr4S07468.10, Jcr4S16470.20, Jcr4S00845.70, Jcr4S00738.40, Jcr4S11533.30, Jcr4S00096.150, Jcr4U28881.50, Jcr4S08080.30, Jcr4S03474.10, Jcr4S26500.10, Jcr4S04648.30, Jcr4S09377.30, Jcr4S01541.30,
Jcr4S00022.280, Jcr4S02398.10, Jcr4S28106.20, Jcr4S16063.20, Jcr4S08110.50, Jcr4S00092.20, Jcr4S00190.80, Jcr4S20755.10, Jcr4S05524.10, Jcr4S05532.20, Jcr4U29438.10, Jcr4S08333.10, Jcr4S13084.10, Jcr4S15945.30, Jcr4S15639.20, Jcr4S13102.10, Jcr4S00816.90, Jcr4S01841.30, Jcr4U34886.10, Jcr4S04684.10, Jcr4S09279.20, Jcr4U34675.10, Jcr4S16001.10, Jcr4S00036.10, Jcr4S28277.10,
Jcr4S00160.110, Jcr4S27233.20, Jcr4S02106.40, Jcr4S02516.40, Jcr4S15707.20, Jcr4S00851.80, Jcr4S03799.30, Jcr4S04259.40, Jcr4S11315.20, Jcr4S16615.30, Jcr4S19954.10, Jcr4U29459.10, Jcr4S06308.40, Jcr4S01195.90, Jcr4S01541.40, Jcr4S00539.40, Jcr4S06695.50, Jcr4S01957.50, Jcr4U29212.10, Jcr4S00162.90, Jcr4S27141.30, Jcr4S20649.10, Jcr4U30866.10, Jcr4S08931.10, Jcr4S00918.10,
Jcr4S11676.20, Jcr4S02691.20, Jcr4S00945.60, Jcr4S22362.20, Jcr4S05501.40, Jcr4S06606.10, Jcr4S03140.50, Jcr4U31089.20, Jcr4S04749.10, Jcr4S03762.50, Jcr4S05401.20, Jcr4S09668.10, Jcr4U29076.10, Jcr4S06238.10, Jcr4S03665.40, Jcr4U28890.10, Jcr4S02841.30, Jcr4S02357.60, Jcr4S09159.10, Jcr4S04670.40, Jcr4S00590.70, Jcr4S08643.10, Jcr4S05501.30, Jcr4U34840.10, Jcr4S06344.40,
Jcr4S02139.10, Jcr4S25521.10, Jcr4S06804.20, Jcr4S27355.10, Jcr4S00586.40, Jcr4S28459.10, Jcr4S03756.20, Jcr4S06311.20, Jcr4S02838.70, Jcr4S26789.10, Jcr4U30366.10, Jcr4S03132.30, Jcr4S05093.20, Jcr4S06379.10, Jcr4U31200.10, Jcr4S16278.10, Jcr4S04675.30, Jcr4S21169.10, Jcr4S00290.120, Jcr4S10658.10, Jcr4S00011.40, Jcr4U28971.10, Jcr4U33388.10, Jcr4S02828.20, Jcr4S19637.10,
Jcr4S00290.50, Jcr4S15240.20, Jcr4S27560.10, Jcr4S19763.10, Jcr4S24406.10, Jcr4S08487.10, Jcr4S02137.20, Jcr4S01866.70, Jcr4U29952.10, Jcr4U29078.10, Jcr4S01269.80, Jcr4S13141.10, Jcr4S04739.40, Jcr4S02296.50, Jcr4S18753.10, Jcr4S16620.20, Jcr4S06290.20, Jcr4S26138.10, Jcr4S00186.40, Jcr4S13234.10, Jcr4S16059.30, Jcr4U31135.20, Jcr4S00575.80, Jcr4S00053.120, Jcr4S06794.10,
Jcr4S01616.50, Jcr4S04725.10, Jcr4S18130.10, Jcr4S10696.20, Jcr4S00591.80, Jcr4S26685.30, Jcr4S06473.30, Jcr4S05759.30, Jcr4S20511.10, Jcr4S28387.10, Jcr4S26704.20, Jcr4S09155.10, Jcr4S19632.10, Jcr4S26685.20, Jcr4S11596.20, Jcr4S27090.10, Jcr4S00001.270, Jcr4S06732.10, Jcr4S08230.10, Jcr4S24922.10, Jcr4S17612.10, Jcr4S00009.210, Jcr4S00135.40, Jcr4S13343.10, Jcr4S09787.30,
Jcr4S03935.10, Jcr4S02777.70, Jcr4S03384.50, Jcr4S13212.40, Jcr4S00732.80, Jcr4S15904.10, Jcr4S06534.10, Jcr4S24459.20, Jcr4S00223.60, Jcr4U30838.10, Jcr4S05579.20, Jcr4S17638.10, Jcr4S09369.10, Jcr4S00391.10, Jcr4S00392.10, Jcr4S00008.190, Jcr4S09315.20, Jcr4S01832.40, Jcr4S01196.50, Jcr4S12457.10, Jcr4S02805.40, Jcr4S00752.70, Jcr4S00183.20, Jcr4S10218.20, Jcr4S00038.140,
Jcr4S22220.10, Jcr4S21300.10, Jcr4S00783.50, Jcr4S03643.10, Jcr4S22895.20, Jcr4S28242.20, Jcr4S00033.280, Jcr4S26648.20, Jcr4S02268.20, Jcr4S02624.10, Jcr4S11013.20, Jcr4U32929.10, Jcr4S09472.20, Jcr4S03318.20, Jcr4S01879.40, Jcr4S01584.30, Jcr4S03790.40, Jcr4S00037.180, Jcr4S08328.10, Jcr4S00647.110, Jcr4S02040.10, Jcr4S12234.10, Jcr4S09542.20, Jcr4S21493.50, Jcr4U29059.10,
Jcr4U29380.10, Jcr4U33372.20, Jcr4S02161.50, Jcr4S06592.40, Jcr4S04779.40, Jcr4S16327.10, Jcr4S00761.20, Jcr4S16621.10, Jcr4S05213.10, Jcr4S02256.80, Jcr4S09634.10, Jcr4S01043.70, Jcr4S19082.10, Jcr4S00415.40, Jcr4S04799.30, Jcr4S27925.10, Jcr4S11545.20, Jcr4S08638.20, Jcr4U31916.10, Jcr4S13764.60, Jcr4U29175.20, Jcr4S01104.50, Jcr4S00110.110, Jcr4U31892.10, Jcr4S00137.130,
Jcr4S13759.10, Jcr4S02761.30, Jcr4S00304.100, Jcr4S18726.10, Jcr4S08031.10, Jcr4U29480.10, Jcr4S04457.20, Jcr4S01833.20, Jcr4S01101.30, Jcr4S00841.90, Jcr4S04434.10, Jcr4U31650.20, Jcr4U31938.10, Jcr4S28332.50, Jcr4S13063.10, Jcr4S04507.60, Jcr4S06826.20, Jcr4S26894.10, Jcr4S20002.10, Jcr4S00025.210, Jcr4U29024.30, Jcr4S13464.10, Jcr4S15991.10, Jcr4S03275.10, Jcr4S00001.100,
Jcr4S01764.50, Jcr4S02268.30, Jcr4S00254.30, Jcr4S04677.10, Jcr4U32590.10, Jcr4S21053.20, Jcr4U33288.10, Jcr4S00075.20, Jcr4U28926.20, Jcr4S05406.20, Jcr4S11545.10, Jcr4U33438.10, Jcr4S04103.20, Jcr4S01526.20, Jcr4S20149.10, Jcr4S02382.10, Jcr4S12938.10, Jcr4S10652.40, Jcr4S01553.10, Jcr4S15920.10, Jcr4S06108.10, Jcr4S09543.30, Jcr4S10996.10, Jcr4S00670.60, Jcr4S11091.20,
Jcr4S27665.10, Jcr4S08083.10, Jcr4S00302.80, Jcr4S14316.10, Jcr4S07625.30, Jcr4S20617.10, Jcr4S13205.20, Jcr4S27550.20, Jcr4S11771.20, Jcr4S01354.60, Jcr4S01610.40, Jcr4S16997.10, Jcr4S03227.10, Jcr4S02965.40, Jcr4S11651.10, Jcr4S01221.120, Jcr4S12478.20, Jcr4S04246.20, Jcr4S01092.40, Jcr4S03187.10, Jcr4S04708.10, Jcr4S14196.30, Jcr4S15771.10, Jcr4S08087.10, Jcr4S15085.10,
Jcr4S02465.20, Jcr4S07787.50, Jcr4U31147.10, Jcr4U31650.10, Jcr4S01751.10, Jcr4S15907.30, Jcr4S20412.10, Jcr4S05051.10, Jcr4S26655.10, Jcr4S01870.50, Jcr4U32465.10, Jcr4U30291.10, Jcr4S16323.10, Jcr4S01780.10, Jcr4S26512.10, Jcr4S15222.10, Jcr4S05003.60, Jcr4S07708.10, Jcr4S05357.20, Jcr4S04461.40, Jcr4S04160.30, Jcr4S00938.20, Jcr4S14473.20, Jcr4U31089.10, Jcr4S02569.20,
Jcr4S08400.10, Jcr4S16191.10, Jcr4U28885.10, Jcr4S00716.20, Jcr4S01156.70, Jcr4S02542.70, Jcr4S28123.10, Jcr4S13643.10, Jcr4S05851.20, Jcr4S14272.10, Jcr4U28800.10, Jcr4S26522.10, Jcr4U29612.10, Jcr4U30308.10, Jcr4S02364.20, Jcr4S04161.10, Jcr4S25119.10, Jcr4U29189.20, Jcr4S00146.20, Jcr4U29391.30, Jcr4S00002.290, Jcr4S20330.10, Jcr4S03514.20, Jcr4S25768.10, Jcr4S02200.30,
Jcr4S14175.10, Jcr4S26107.10, Jcr4S16349.10, Jcr4S01026.10, Jcr4S07616.20, Jcr4S26865.30, Jcr4S00112.210, Jcr4S07833.20, Jcr4S16728.20, Jcr4S02545.40, Jcr4S03449.50, Jcr4S00918.30, Jcr4S04296.40, Jcr4S01504.30, Jcr4S09803.20, Jcr4S19712.20, Jcr4U36858.10, Jcr4S07583.10, Jcr4S00500.20, Jcr4S15709.10, Jcr4S08266.60, Jcr4S27463.20, Jcr4S06706.20, Jcr4S00811.70, Jcr4S00667.60,
Jcr4S00211.50, Jcr4S02734.80, Jcr4S01731.10, Jcr4S01523.60, Jcr4S00335.130, Jcr4S20726.10, Jcr4S01818.30, Jcr4S00192.50, Jcr4S02095.20, Jcr4S12101.10, Jcr4S00516.30, Jcr4S11068.20, Jcr4S00761.30, Jcr4S13166.10, Jcr4S06344.20, Jcr4S00818.100, Jcr4U29017.20, Jcr4S13655.10, Jcr4U34069.10, Jcr4U29246.10, Jcr4S13053.50, Jcr4S00235.70, Jcr4S00170.40, Jcr4S28363.10, Jcr4U29222.20,
Jcr4S00004.210, Jcr4S01015.50, Jcr4U31380.10, Jcr4S22102.10, Jcr4S26731.10, Jcr4U31186.10, Jcr4S00738.50, Jcr4S01839.10, Jcr4U30883.10, Jcr4S19726.10, Jcr4S26968.30, Jcr4U30450.20, Jcr4S02781.20, Jcr4S00037.240, Jcr4S00478.110, Jcr4S01096.20, Jcr4S25367.20, Jcr4S06386.10, Jcr4S16427.10, Jcr4S15425.20, Jcr4S16045.10, Jcr4S00113.40, Jcr4S00874.40, Jcr4S00835.20, Jcr4S12127.10,
Jcr4S00541.70, Jcr4S14114.20, Jcr4S06144.40, Jcr4S04913.10, Jcr4S06338.30, Jcr4U33210.10, Jcr4S02999.40, Jcr4S04523.60, Jcr4S13460.10, Jcr4S09586.10, Jcr4U31813.10, Jcr4S08218.10, Jcr4S16772.10, Jcr4S25964.40, Jcr4S00656.80, Jcr4S02239.20, Jcr4S02564.10, Jcr4S00108.10, Jcr4S14533.10, Jcr4S02834.30, Jcr4S10831.20, Jcr4S16458.10, Jcr4S16089.40, Jcr4S07298.10, Jcr4S01505.50,
Jcr4S04463.30, Jcr4S02843.80, Jcr4S03870.20, Jcr4S16536.10, Jcr4S01630.40, Jcr4S00366.40, Jcr4S12959.30, Jcr4S01199.30, Jcr4S28299.20, Jcr4S20078.20, Jcr4S12681.10, Jcr4S01563.30, Jcr4S00769.100, Jcr4U29315.20, Jcr4S01469.40, Jcr4S15391.10, Jcr4S00146.90, Jcr4S07720.10, Jcr4S13343.20, Jcr4S06309.50, Jcr4S03762.40, Jcr4S00484.10, Jcr4S20463.10, Jcr4S26637.10, Jcr4S26776.10,
Jcr4S19185.10, Jcr4S03466.20, Jcr4U32387.10, Jcr4S00784.110, Jcr4S16952.30, Jcr4S23510.10, Jcr4S17530.30, Jcr4S10209.10, Jcr4S13883.10, Jcr4S04787.20, Jcr4S00151.130, Jcr4S11014.30, Jcr4S16601.50, Jcr4S26951.30
